# Galactose metabolism - Caldichromatium japonicum
KEGG pathway cjap00052
Organism: Caldichromatium japonicum (Prokaryotes > Bacteria > other Gammaproteobacteria > Caldichromatium)
Genes are placed on KEGG's reference pathway by orthology. The organism may not use every step.
Class: Metabolism > Carbohydrate metabolism

Reactions
  UDP-alpha-D-galactose <=> UDP-glucose. UDP-glucose <=> UDP-alpha-D-galactose (R00291, EC 5.1.3.2). Catalysed by UDP-glucose 4-epimerase: galE (GWK36_00615).
  D-Tagatose 6-phosphate <=> D-Tagatose 1,6-bisphosphate. D-Tagatose 6-phosphate + ATP <=> D-Tagatose 1,6-bisphosphate + ADP (R03236, EC 2.7.1.11). Catalysed by ATP-dependent phosphofructokinase / diphosphate-dependent phosphofructokinase: GWK36_01435.
  alpha-D-Glucose <=> alpha-D-Glucose 6-phosphate. ATP + alpha-D-Glucose <=> ADP + alpha-D-Glucose 6-phosphate (R01786, EC 2.7.1.2). Catalysed by glucokinase: glk (GWK36_01390).
  D-Glucose 1-phosphate <=> UDP-glucose. UTP + D-Glucose 1-phosphate <=> Diphosphate + UDP-glucose (R00289, EC 2.7.7.9). Catalysed by UTP--glucose-1-phosphate uridylyltransferase: galU (GWK36_11470).
  D-Glucose 1-phosphate <=> alpha-D-Glucose 6-phosphate (R00959, EC 5.4.2.2). Catalysed by phosphoglucomutase: GWK36_04420.
